3-deoxy-D-manno-octulosonate biosynthesis in Legionella drancourtii LLAP12

Class: Carbohydrate biosynthesis. Proteins placed by automatic annotation (unreviewed entries).

Sub-pathway: 3-deoxy-D-manno-octulosonate from D-ribulose 5-phosphate
Step 2 of 3: 3-deoxy-8-phosphooctulonate synthase (EC 2.5.1.55). Genes: kdsA (LDG_6353, G9EM89)
  D-arabinose 5-phosphate + phosphoenolpyruvate + H2O = 3-deoxy-alpha-D-manno-2-octulosonate-8-phosphate + phosphate [RHEA:14053]
